Pentose and glucuronate interconversions - Acaryochloris marina
KEGG pathway amr00040
Organism: Acaryochloris marina (Prokaryotes > Bacteria > Cyanobacteriota > Acaryochloris)
Projected from a reference pathway through KEGG orthologs, so not all of it need apply to this organism.
Class: Metabolism > Carbohydrate metabolism

Reactions
- UDP-glucose <=> UDP-glucuronate. UDP-glucose + H2O + 2 NAD+ <=> UDP-glucuronate + 2 NADH + 2 H+ (R00286, EC 1.1.1.22). Catalysed by UDPglucose 6-dehydrogenase: tuaD (AM1_2366).
- Xylitol <=> D-Xylulose. Xylitol + NAD+ <=> D-Xylulose + NADH + H+ (R01896, EC 1.1.1.14). Catalysed by L-iditol 2-dehydrogenase: AM1_1526, AM1_4548.
- D-Ribulose 5-phosphate <=> D-Xylulose 5-phosphate (R01529, EC 5.1.3.1). Catalysed by ribulose-phosphate 3-epimerase: rpe (AM1_1399).
- D-Ribulose <=> D-Ribulose 5-phosphate. ATP + D-Ribulose <=> ADP + D-Ribulose 5-phosphate (R01526, EC 2.7.1.47). Catalysed by D-ribulokinase: xylB (AM1_4517).

Compounds on the reference map, across all species
Pyruvate; 2-Oxoglutarate; UDP-glucose; D-Glucose 1-phosphate; Glycerone phosphate; Glycerol; UDP-glucuronate; D-Xylose; D-Glucuronate; D-Ribulose 5-phosphate; 2-Dehydro-3-deoxy-D-gluconate; D-Arabinose; D-Xylulose 5-phosphate; L-Arabinose; Glycolaldehyde; D-Ribulose; D-Xylulose; L-Xylulose; D-Galacturonate; Xylitol; 2,5-Dioxopentanoate; Pectate; Ribitol; D-Lyxose; D-Xylonate; L-Ribulose; D-Mannonate; L-Arabitol; D-Tagaturonate; 3-Dehydro-L-gulonate; Pectin; CDP-ribitol; L-Gulonate; D-Altronate; D-Fructuronate; D-Ribitol 5-phosphate; L-Ribulose 5-phosphate; L-Lyxose; D-Arabitol; D-Xylonolactone; Digalacturonate; L-Glyceraldehyde; D-Xylono-1,4-lactone; beta-D-Glucuronoside; L-Xylulose 5-phosphate; 2-Dehydro-3-deoxy-D-xylonate; 5-Dehydro-4-deoxy-D-glucuronate; (4S)-4,6-Dihydroxy-2,5-dioxohexanoate; (4R,5S)-4,5,6-Trihydroxy-2,3-dioxohexanoate; D-Glucuronate 1-phosphate; L-Xylonate; L-Lyxonate; 4-(4-Deoxy-alpha-D-gluc-4-enuronosyl)-D-galacturonate; L-Xylulose 1-phosphate; 3-Dehydro-L-gulonate 6-phosphate; L-Galactonate; 2-Dehydro-3-deoxy-L-galactonate; D-Ribulose 1-phosphate; 4-Deoxy-L-threo-hex-4-enopyranuronate

Related pathways
- Glycolysis / Gluconeogenesis; Citrate cycle (TCA cycle); Pentose phosphate pathway; Galactose metabolism; Ascorbate and aldarate metabolism; Amino sugar and nucleotide sugar metabolism; Glycerolipid metabolism; Inositol phosphate metabolism; Riboflavin metabolism
